One subsystem of EMBL GEMs Dysgonomonas macrotermitis DSM 27370, a genome-scale metabolic model of Dysgonomonas macrotermitis DSM 27370: 3 reactions and 5 genes.
The model file names no subsystems; reactions are grouped by the subsystem or pathway that their identifiers have in BiGG, VMH, KEGG or MetaCyc, so a group may be only a fragment of its pathway.

1. Fumarate reductase / succinate dehydrogenase (irreversible) (periplasmic, membrane potential dissipating)
   Menaquinone 8 [cytosol] + Succinate [cytosol] + 2 H+ [periplasm] => Fumarate [cytosol] + 2 H+ [cytosol] + Menaquinol 8 [cytosol]
   Genes: WP_062183575.1 and WP_062183578.1 and WP_062183581.1

2. Gamma-hydroxybutyrate dehydrogenase (NADPH), EC 1.1.1.-, 1.1.1.
   H+ + Nicotinamide adenine dinucleotide phosphate - reduced + Succinic semialdehyde <=> Gamma-hydroxybutyrate + Nicotinamide adenine dinucleotide phosphate  (cytosol)
   Genes: WP_062178545.1

3. Inositol 2-dehydrogenase, EC 1.1.1.18
   Myo-Inositol + Nicotinamide adenine dinucleotide => H+ + Nicotinamide adenine dinucleotide - reduced + 2-Inosose  (cytosol)
   Genes: WP_062178767.1

Subsystem: Central Metabolism